Lipid metabolism > lipid trafficking > endoplasmic reticulum-plastid lipid transfer > TGD lipid importer complex
Triticum turgidum, MapMan bin assignment (PLAZA 5.0)

Identifier: 5.8.2.2
Parent bin: Lipid metabolism > lipid trafficking > endoplasmic reticulum-plastid lipid transfer
Child terms with annotated genes: Lipid metabolism > lipid trafficking > endoplasmic reticulum-plastid lipid transfer > TGD lipid importer complex > permease component TGD1 (1); Lipid metabolism > lipid trafficking > endoplasmic reticulum-plastid lipid transfer > TGD lipid importer complex > substrate binding component TGD2 (3); Lipid metabolism > lipid trafficking > endoplasmic reticulum-plastid lipid transfer > TGD lipid importer complex > ATPase component TGD3 (2)

Lipid metabolism > lipid trafficking > endoplasmic reticulum-plastid lipid transfer > TGD lipid importer complex > permease component TGD1 (1):
TRITD2Av1G243200

Lipid metabolism > lipid trafficking > endoplasmic reticulum-plastid lipid transfer > TGD lipid importer complex > substrate binding component TGD2 (3):
TRITD5Av1G018420, TRITD7Bv1G099520, TRITD5Bv1G018440

Lipid metabolism > lipid trafficking > endoplasmic reticulum-plastid lipid transfer > TGD lipid importer complex > ATPase component TGD3 (2):
TRITD5Av1G196780, TRITD5Bv1G189970
